Glycerol degradation via glycerol kinase pathway in Pediococcus acidilactici DSM 20284

Class: Polyol metabolism. Proteins placed by automatic annotation (unreviewed entries).

Sub-pathway: sn-glycerol 3-phosphate from glycerol
Step 1 of 1: glycerol kinase (EC 2.7.1.30). Genes: glpK (HMPREF0623_1065, E0NGL8)
  glycerol + ATP = sn-glycerol 3-phosphate + ADP + H(+) [RHEA:21644]
